Organism: Roseicella aquatilis. Proteins placed by automatic annotation (unreviewed entries).

Sub-pathway: acetyl-CoA from acetate
Step 1 of 2: acetate kinase (EC 2.7.2.1). Genes: ackA (EXY23_11345, A0A4R4DRJ9), ackA (EXY23_05785, A0A4R4DW19)
  acetate + ATP = acetyl phosphate + ADP [RHEA:11352]
Step 2 of 2: phosphate acetyltransferase (EC 2.3.1.8). Genes: EXY23_05780 (A0A4R4DST3)
  acetyl-CoA + phosphate = acetyl phosphate + CoA [RHEA:19521]

Pathway: acetyl-CoA biosynthesis (metabolic intermediate biosynthesis) in Roseicella aquatilis.
